Faecalibacterium sp. I4-1-79

Carbohydrate-active enzymes of this genome, by CAZy family (locus or protein name [GenBank protein]).
Taxonomy ID: 2929494
Lineage: cellular organisms; Bacteria; Bacillati; Bacillota; Clostridia; Eubacteriales; Oscillospiraceae; Faecalibacterium; unclassified Faecalibacterium
Glycoside Hydrolases (GH) in 43 proteins; GlycosylTransferases (GT) in 32 proteins; Polysaccharide Lyases (PL) in 2 proteins; Carbohydrate Esterases (CE) in 5 proteins; Carbohydrate-Binding Modules (CBM) in 6 proteins

GH1 (3): MTP36_02705 [UQK40746.1]; MTP36_00580 [UQK40352.1]; MTP36_02515 [UQK40708.1]
GH2 (8): MTP36_02795 [UQK40763.1]; MTP36_13740 [UQK39838.1]; MTP36_03150 (fragment) [UQK40832.1]; MTP36_02550 [UQK40715.1]; MTP36_13755 (UidA) [UQK39841.1]; MTP36_06825 [UQK41511.1]; MTP36_02390 [UQK40683.1]; MTP36_10005 [UQK39154.1]
GH3 (4): MTP36_00700 [UQK40373.1]; MTP36_00695 [UQK40372.1]; MTP36_02800 [UQK40764.1]; MTP36_07470 (NagZ) [UQK41626.1]
GH4 (1): MTP36_15780 [UQK40218.1]
GH13 (2): MTP36_03985 [UQK40986.1]; MTP36_06555 [UQK41459.1]
GH23 (2): MTP36_07940 [UQK38767.1]; MTP36_09365 [UQK39037.1]
GH25 (1): MTP36_01135 [UQK40456.1]
GH28 (2): MTP36_05235 [UQK41214.1]; MTP36_02945 [UQK40793.1]
GH31 (3): MTP36_12855 [UQK39676.1]; MTP36_12860 [UQK39677.1]; MTP36_05425 [UQK41249.1]
GH33 (1): MTP36_15330 [UQK40139.1]
GH36 (1): MTP36_06835 [UQK41513.1]
GH77 (2): MTP36_07115 (MalQ) [UQK41564.1]; MTP36_15200 (MalQ) [UQK40113.1]
GH88 (1): MTP36_13750 [UQK39840.1]
GH94 (1): MTP36_12475 [UQK39605.1]
GH105 (1): MTP36_02950 [UQK40794.1]
GH112 (1): MTP36_10015 (GnpA) [UQK39155.1]
GH113 (1): MTP36_11555 [UQK39435.1]
GH130 (2): MTP36_11595 [UQK39443.1]; MTP36_11585 [UQK39441.1]
GH154 (1): MTP36_13745 [UQK39839.1]
GH170 (1): MTP36_15270 [UQK40127.1]
GH190 (1): MTP36_05925 [UQK41339.1]
GT2 (13): MTP36_15005 [UQK40077.1]; MTP36_03850 [UQK40959.1]; MTP36_03240 [UQK40849.1]; MTP36_01865 [UQK40591.1]; MTP36_01565 [UQK40537.1]; MTP36_00395 [UQK40318.1]; MTP36_01850 [UQK40588.1]; MTP36_15000 (fragment) [UQK40076.1]; MTP36_11835 [UQK39482.1]; MTP36_11880 [UQK39491.1]; MTP36_10660 [UQK39271.1]; MTP36_11825 [UQK39480.1]; MTP36_12200 [UQK39554.1]
GT2+GT2 (2): MTP36_03845 [UQK40958.1]; MTP36_13565 [UQK39806.1]
GT4 (6): MTP36_01860 [UQK40590.1]; MTP36_03275 [UQK40856.1]; MTP36_03265 [UQK40854.1]; MTP36_01610 [UQK40541.1]; MTP36_13645 [UQK39822.1]; MTP36_10645 [UQK39268.1]
GT5 (1): MTP36_01680 (GlgA) [UQK40555.1]
GT11 (1): MTP36_10650 [UQK39269.1]
GT28 (1): MTP36_02445 (MurG) [UQK40694.1]
GT32 (1): MTP36_14710 [UQK40021.1]
GT35 (2): MTP36_06560 [UQK41460.1]; MTP36_13950 (GlgP) [UQK39877.1]
GT51 (1): MTP36_06345 [UQK41417.1]
GT119 (3): MTP36_12645 [UQK41767.1]; MTP36_02440 [UQK40693.1]; MTP36_12430 [UQK39596.1]
GTnc (1): MTP36_03255 [UQK40852.1]
PL9 (1): MTP36_10795 (fragment) [UQK39298.1]
PL33 (1): MTP36_13785 [UQK39847.1]
CE2 (1): MTP36_11560 [UQK39436.1]
CE4 (1): MTP36_09350 [UQK39034.1]
CE8 (1): MTP36_14735 [UQK40026.1]
CE9 (1): MTP36_01290 (NagA) [UQK40487.1]
CE17 (1): MTP36_11550 [UQK39434.1]
CBM13 (2): MTP36_04985 [UQK41172.1]; MTP36_01275 [UQK40484.1]
CBM48+GH13 (3): MTP36_15125 (PulA) [UQK40099.1]; MTP36_01695 (GlgB) [UQK40558.1]; MTP36_03980 (GlgB) [UQK40985.1]
CBM50 (1): MTP36_06205 [UQK41391.1]